Carbon fixation pathways in prokaryotes - Vibrio navarrensis
KEGG pathway vnv00720
Organism: Vibrio navarrensis (Prokaryotes > Bacteria > other Gammaproteobacteria > Vibrio)
Derived from the reference map by orthology, which does not show that the pathway is active here.
Only part of this genome's gene assignments is listed here.
Class: Metabolism > Energy metabolism

Carbon fixation is an important pathway for autotrophs living in various environments. Plants and cyanobacteria fix CO2 as organic compounds using solar energy mainly by the reductive pentose phosphate cycle (also called Calvin cycle, Calvin-Benson cycle, or Calvin-Benson-Bassham cycle). There are, at least, five additional carbon fixation pathways known to exist in autotrophic bacteria and archaea, which differ in reducing compounds, energy source, and oxygen sensitivity of enzymes. (i) The reductive citric acid cycle (Arnon-Buchanan cycle) is found in microaerophiles and anaerobes, such as green sulfur bacteria. In one complete turn of this cycle, four molecules of CO2 are fixed by the enzymes that are sensitive to oxygen, resulting in the production of one molecule of oxaloacetate, which is itself an intermediate of the cycle. (ii) The reductive acetyl-CoA pathway (Wood-Ljungdahl pathway) is found in strictly anaerobic bacteria and archaea (Proteobacteria, Planctomycetes, Spirochaetes, and Euryarchaeota), some of which are methane-forming. A bifunctional enzyme, carbon monoxide dehydrogenase/acetyl-CoA synthase, catalyzes the reactions from CO2 to CO and from CO2 to a methyl group, and then to generate acetyl-CoA. (iii) The 3-hydroxypropionate bicycle is found in some green non-sulphur bacteria of the family Chloroflexaceae. In one complete turn of this bicycle, three molecules of bicarbonate are converted into one molecule of pyruvate. In addition, this bicycle provides the secondary benefit of useful intermediates for biosynthesis: acetyl-CoA, glyoxylate, and succinyl-CoA. (iv) The hydroxypropionate-hydroxybutyrate cycle is found in aerobic Crenarchaeota, Acidianus, Metallosphaera, and Sulfolobales. Some of the intermediates and the carboxylation reactions are the same as in the 3-hydroxypropionate bicycle. One complete turn of this cycle generates two molecules of acetyl-CoA, one of which is reutilized in the the cycle and the other is removed for cell material biosynthesis. (v) The dicarboxylate-hydroxybutyrate cycle was named after its intermediates: succinate (a kind of dicarboxylate) and hydroxybutyrate. This cycle has been found only in Ignicoccus hospitals, a strictly anaerobic hyperthermophilic archaea. Recent genome study suggests that this cycle may exist in Desulfurococcales (to which Ignicoccus belongs) and Thermoproteales (a taxon close to the origin of archaea). The first half of the cycle, from acetyl-CoA to succinate-CoA, corresponds to the reductive citric acid cycle and the latter half of the cycle, from succinate-CoA to two molecules of acetyl-CoA, corresponds to the hydroxypropionate-hydroxybutyrate cycle.

Phosphate acetyltransferase-acetate kinase pathway, acetyl-CoA => acetate (module M00579, complete in this genome):
(1) Acetyl-CoA <=> Acetyl phosphate. Acetyl-CoA + Orthophosphate <=> CoA + Acetyl phosphate (R00230, EC 2.3.1.8). Catalysed by phosphate acetyltransferase: pta (IF132_20340).
(2) Acetyl phosphate <=> Acetate. ATP + Acetate <=> ADP + Acetyl phosphate (R00315, EC 2.7.2.1). Catalysed by acetate kinase: IF132_20345.

Reductive citrate cycle (Arnon-Buchanan cycle) (module M00173, partly present):
(1) Acetyl-CoA => Pyruvate. Reaction R01196 or R10866.
(2) Pyruvate => Phosphoenolpyruvate. ATP + Pyruvate + H2O <=> AMP + Phosphoenolpyruvate + Orthophosphate (R00199, EC 2.7.9.2). Catalysed by pyruvate, water dikinase: ppsA (IF132_03000).
(3) Phosphoenolpyruvate => Oxaloacetate. Orthophosphate + Oxaloacetate <=> H2O + Phosphoenolpyruvate + CO2 (R00345, EC 4.1.1.31). Catalysed by phosphoenolpyruvate carboxylase: ppc (IF132_13760).
(4) Oxaloacetate => (S)-Malate. (S)-Malate + NAD+ <=> Oxaloacetate + NADH + H+ (R00342, EC 1.1.1.37). Catalysed by malate dehydrogenase: mdh (IF132_13525).
(5) (S)-Malate <=> Fumarate. (S)-Malate <=> Fumarate + H2O (R01082, EC 4.2.1.2). Catalysed by fumarate hydratase, class I: IF132_09195.
(6) Fumarate <=> Succinate. Quinone + Succinate <=> Hydroquinone + Fumarate (R02164, EC 1.3.5.1). Catalysed by succinate dehydrogenase flavoprotein subunit: sdhA (IF132_11070); succinate dehydrogenase iron-sulfur subunit: IF132_11065; succinate dehydrogenase cytochrome b subunit: sdhC (IF132_11080); succinate dehydrogenase membrane anchor subunit: sdhD (IF132_11075); succinate dehydrogenase flavoprotein subunit: frdA (IF132_16530); succinate dehydrogenase iron-sulfur subunit: IF132_16525; succinate dehydrogenase subunit C: frdC (IF132_16520); succinate dehydrogenase subunit D: frdD (IF132_16515).
(7) Succinate => Succinyl-CoA. ATP + Succinate + CoA <=> ADP + Orthophosphate + Succinyl-CoA (R00405, EC 6.2.1.5). Catalysed by succinyl-CoA synthetase alpha subunit: sucD (IF132_11045); succinyl-CoA synthetase beta subunit: sucC (IF132_11050).
(8) Succinyl-CoA => 2-Oxoglutarate. Reaction R01197.
(9) 2-Oxoglutarate => Isocitrate. Reaction R00267.
(10) Isocitrate => cis-Aconitate. Isocitrate <=> cis-Aconitate + H2O (R01900, EC 4.2.1.3). Catalysed by aconitate hydratase 2 / 2-methylisocitrate dehydratase: acnB (IF132_18470).
(11) cis-Aconitate => Citrate. Citrate <=> cis-Aconitate + H2O (R01325, EC 4.2.1.3). Catalysed by aconitate hydratase 2 / 2-methylisocitrate dehydratase: acnB.
(12) Citrate => (3S)-Citryl-CoA. Reaction R01322.
(13) (3S)-Citryl-CoA => Oxaloacetate + Acetyl-CoA. Reaction R00354.

Further reactions:
  Acetyl-CoA => Malonyl-CoA. ATP + Acetyl-CoA + HCO3- <=> ADP + Orthophosphate + Malonyl-CoA (R00742, EC 6.4.1.2). Catalysed by acetyl-CoA carboxylase, biotin carboxylase subunit: accC (IF132_16330); acetyl-CoA carboxylase carboxyl transferase subunit alpha: accA (IF132_19315); acetyl-CoA carboxylase carboxyl transferase subunit beta: IF132_01625.
  Acetoacetyl-CoA => Acetyl-CoA. 2 Acetyl-CoA <=> CoA + Acetoacetyl-CoA (R00238, EC 2.3.1.9). Catalysed by acetyl-CoA C-acetyltransferase: IF132_05220, IF132_05505.
  10-Formyltetrahydrofolate => 5,10-Methenyltetrahydrofolate. 5,10-Methenyltetrahydrofolate + H2O <=> 10-Formyltetrahydrofolate + H+ (R01655, EC 3.5.4.9). Catalysed by methylenetetrahydrofolate dehydrogenase (NADP+) / methenyltetrahydrofolate cyclohydrolase: folD (IF132_19985).
  5,10-Methenyltetrahydrofolate => 5,10-Methylenetetrahydrofolate. 5,10-Methylenetetrahydrofolate + NADP+ <=> 5,10-Methenyltetrahydrofolate + NADPH (R01220, EC 1.5.1.5). Catalysed by methylenetetrahydrofolate dehydrogenase (NADP+) / methenyltetrahydrofolate cyclohydrolase: folD.
  5,10-Methylenetetrahydrofolate => 5-Methyltetrahydrofolate. 5-Methyltetrahydrofolate + NAD+ <=> 5,10-Methylenetetrahydrofolate + NADH + H+ (R07168, EC 1.5.1.54). Catalysed by methylenetetrahydrofolate reductase (NADH): metF (IF132_13770).
  Acetate => Acetyl-CoA. ATP + Acetate + CoA <=> AMP + Diphosphate + Acetyl-CoA (R00235, EC 6.2.1.1). Catalysed by acetyl-CoA synthetase: acs (IF132_16355).

Modules complete in this genome:
  Phosphate acetyltransferase-acetate kinase pathway, acetyl-CoA => acetate (M00579)
